Cell cycle organisation > DNA replication > endoreduplication
Prasinoderma coloniale, MapMan bin assignment (PLAZA 5.0)

Identifier: 13.2.6
Parent bin: Cell cycle organisation > DNA replication
Child terms with annotated genes: Cell cycle organisation > DNA replication > endoreduplication > somatic DNA topoisomerase VI complex (2)

Cell cycle organisation > DNA replication > endoreduplication > somatic DNA topoisomerase VI complex (2):
PRCOL_00005653 PRCOL_00005940
